Creatine biosynthesis in Echeneis naucrates

Class: Amine and polyamine biosynthesis. Proteins placed by automatic annotation (unreviewed entries).

Sub-pathway: creatine from L-arginine and glycine
Step 1 of 2: glycine amidinotransferase (EC 2.1.4.1). Genes: gatm (A0A665VB74)
  L-arginine + glycine = guanidinoacetate + L-ornithine [RHEA:13201]
Step 2 of 2: guanidinoacetate N-methyltransferase (EC 2.1.1.2). Genes: gamt (A0A665V996)
  guanidinoacetate + S-adenosyl-L-methionine = creatine + S-adenosyl-L-homocysteine + H(+) [RHEA:10656]
